Organism: Rubinisphaera brasiliensis DSM 5305. Proteins placed by automatic annotation (unreviewed entries).

Sub-pathway: lipid IV(A) from (3R)-3-hydroxytetradecanoyl-[acyl-carrier-protein] and UDP-N-acetyl-alpha-D-glucosamine
Step 2 of 6: UDP-3-O-acyl-N-acetylglucosamine deacetylase (EC 3.5.1.108). Genes: Plabr_1978 (F0SHV2)
  a UDP-3-O-[(3R)-3-hydroxyacyl]-N-acetyl-alpha-D-glucosamine + H2O = a UDP-3-O-[(3R)-3-hydroxyacyl]-alpha-D-glucosamine + acetate [RHEA:67816]
Step 6 of 6: tetraacyldisaccharide 4'-kinase (EC 2.7.1.130). Genes: lpxK (Plabr_1217, F0SLT9)
  a lipid A disaccharide + ATP = a lipid IVA + ADP + H(+) [RHEA:67840]

Pathway: lipid IV(A) biosynthesis (glycolipid biosynthesis) in Rubinisphaera brasiliensis DSM 5305.
